Organism: Spirodela polyrhiza
Source: MapMan bin assignment (PLAZA 5.0)

Genes assigned to this bin (1):
- Spipo6G0025600

MapMan bin: Chromatin organisation > nucleosome remodeling > SWI/SNF chromatin remodeling complexes > core modules > component BSH
Identifier: 12.4.1.1.5
Parent bin: Chromatin organisation > nucleosome remodeling > SWI/SNF chromatin remodeling complexes > core modules
